One subsystem of 2650157.13 (emmamglass/ProbioticsAndWomensHealth), a genome-scale metabolic model of Bacteroides zhangwenhongii: 6 reactions and 6 genes.
The model file names no subsystems; reactions are grouped by the subsystem or pathway that their identifiers have in BiGG, VMH, KEGG or MetaCyc, so a group may be only a fragment of its pathway.
The model names genes by KEGG entries, such as thc:TCCBUS3UF1_17280. These are probably homologs, not this organism's own genes.

1. 4-carboxymethylenebut-2-en-4-olide lactonohydrolase, EC 3.1.1.45
   trans-4-Carboxymethylenebut-2-en-4-olide + H2O <-> Maleylacetate + H+  (cytosol)
   Genes: thc:TCCBUS3UF1_17280 or mzi:HWN40_06365 or agv:OJF2_09850 or lgl:AO203_08880 or llu:AKJ09_01258

2. 4-Carboxymethylenebut-2-en-4-olide lactonohydrolase, EC 3.1.1.45
   4-Carboxymethylenebut-2-en-4-olide + H2O <-> H+ + Maleylacetate  (cytosol)
   Genes: thc:TCCBUS3UF1_17280 or mzi:HWN40_06365 or agv:OJF2_09850 or lgl:AO203_08880 or llu:AKJ09_01258

3. 4-carboxymethylenebut-2-en-4-olide lactonohydrolase, EC 3.1.1.45
   2,5-Dichloro-carboxymethylenebut-2-en-4-olide + H2O -> 2,5-Dichloro-4-oxohex-2-enedioate + H+  (cytosol)
   Genes: thc:TCCBUS3UF1_17280 or mzi:HWN40_06365 or agv:OJF2_09850 or lgl:AO203_08880 or llu:AKJ09_01258

4. 2,3,5-trichlorodienelactone lactonohydrolase, EC 3.1.1.45
   2,3,5-Trichlorodienelactone + H2O -> 2,3,5-Trichloromaleylacetate + H+  (cytosol)
   Genes: thc:TCCBUS3UF1_17280 or mzi:HWN40_06365 or agv:OJF2_09850 or lgl:AO203_08880 or llu:AKJ09_01258

5. rxn03691, EC 5.5.1.1
   3-Chloro-cis,cis-muconate + H+ <-> Protoanemonin + CO2 + Cl-  (cytosol)
   Genes: rha:RHA1_ro02372

6. Protoanemonin lactonohydrolase, EC 3.1.1.45
   Protoanemonin + H2O <-> cis-Acetylacrylate + H+  (cytosol)
   Genes: thc:TCCBUS3UF1_17280 or mzi:HWN40_06365 or agv:OJF2_09850 or lgl:AO203_08880 or llu:AKJ09_01258

Genes: thc:TCCBUS3UF1_17280, mzi:HWN40_06365, agv:OJF2_09850, lgl:AO203_08880, llu:AKJ09_01258, rha:RHA1_ro02372

Subsystem: Chlorocyclohexane and chlorobenzene degradation